Pathway: Arginine and proline metabolism - Polyangium aurulentum
KEGG pathway pauu00330
Organism: Polyangium aurulentum (Prokaryotes > Bacteria > Myxococcota > Polyangium)
Derived from the reference map by orthology, which does not show that the pathway is active here.
Class: Metabolism > Amino acid metabolism

[Proline metabolism (module M00972, complete in this genome)]
1) L-Ornithine <=> L-Glutamate 5-semialdehyde. L-Ornithine + 2-Oxoglutarate <=> L-Glutamate 5-semialdehyde + L-Glutamate (R00667, EC 2.6.1.13). Catalysed by ornithine--oxo-acid transaminase: E8A73_012190, E8A73_024030.
2) L-Glutamate 5-semialdehyde <=> (S)-1-Pyrroline-5-carboxylate. L-Glutamate 5-semialdehyde <=> (S)-1-Pyrroline-5-carboxylate + H2O (R03314). Non-enzymatic.
3) (S)-1-Pyrroline-5-carboxylate <=> L-Proline. L-Proline + NAD+ <=> (S)-1-Pyrroline-5-carboxylate + NADH + H+ (R01248, EC 1.5.1.2). Catalysed by pyrroline-5-carboxylate reductase: proC (E8A73_047505). Alternatively: L-Proline + NADP+ <=> (S)-1-Pyrroline-5-carboxylate + NADPH + H+ (R01251, EC 1.5.1.2). Catalysed by pyrroline-5-carboxylate reductase: proC.
4) L-Proline => (S)-1-Pyrroline-5-carboxylate. L-Proline + Quinone <=> (S)-1-Pyrroline-5-carboxylate + Hydroquinone (R01253, EC 1.5.5.2). Catalysed by proline dehydrogenase: E8A73_000450.

[Proline biosynthesis, glutamate => proline (module M00015, complete in this genome)]
1) L-Glutamate => L-Glutamyl 5-phosphate. ATP + L-Glutamate <=> ADP + L-Glutamyl 5-phosphate (R00239, EC 2.7.2.11). Catalysed by glutamate 5-kinase: proB (E8A73_012840).
2) L-Glutamyl 5-phosphate => L-Glutamate 5-semialdehyde. L-Glutamate 5-semialdehyde + Orthophosphate + NADP+ <=> L-Glutamyl 5-phosphate + NADPH + H+ (R03313, EC 1.2.1.41). Catalysed by glutamate-5-semialdehyde dehydrogenase: E8A73_034080.
3) L-Glutamate 5-semialdehyde <=> (S)-1-Pyrroline-5-carboxylate. L-Glutamate 5-semialdehyde <=> (S)-1-Pyrroline-5-carboxylate + H2O (R03314). Non-enzymatic.
4) (S)-1-Pyrroline-5-carboxylate <=> L-Proline. Reaction R01251 (proC), as in step 3 of module M00972.

[Polyamine biosynthesis, arginine => agmatine => putrescine => spermidine (module M00133, partly present)]
1) L-Arginine => Agmatine. L-Arginine <=> Agmatine + CO2 (R00566, EC 4.1.1.19). Catalysed by arginine decarboxylase: speA (E8A73_022985).
2) Agmatine => Putrescine. Reaction R01157. No gene is listed for this step.
3) New starting compound: S-Adenosyl-L-methionine => S-Adenosylmethioninamine. S-Adenosyl-L-methionine + H+ <=> S-Adenosylmethioninamine + CO2 (R00178, EC 4.1.1.50). Catalysed by S-adenosylmethionine decarboxylase: E8A73_024340.
4) S-Adenosylmethioninamine + Putrescine => Spermidine. S-Adenosylmethioninamine + Putrescine <=> 5'-Methylthioadenosine + Spermidine (R01920, EC 2.5.1.16). Catalysed by spermidine synthase: E8A73_001840, E8A73_003315.

[Arginine succinyltransferase pathway, arginine => glutamate (module M00879, partly present)]
1) L-Arginine => N2-Succinyl-L-arginine. Succinyl-CoA + L-Arginine <=> CoA + N2-Succinyl-L-arginine (R00832, EC 2.3.1.109). Catalysed by arginine N-succinyltransferase: E8A73_005995.
2) N2-Succinyl-L-arginine => N2-Succinyl-L-ornithine. N2-Succinyl-L-arginine + 2 H2O <=> N2-Succinyl-L-ornithine + CO2 + 2 Ammonia (R04189, EC 3.5.3.23). Catalysed by succinylarginine dihydrolase: astB (E8A73_046630).
3) N2-Succinyl-L-ornithine => N-Succinyl-L-glutamate 5-semialdehyde. Reaction R04217. No gene is listed for this step.
4) N-Succinyl-L-glutamate 5-semialdehyde => N-Succinyl-L-glutamate. N-Succinyl-L-glutamate 5-semialdehyde + NAD+ + H2O <=> N-Succinyl-L-glutamate + NADH + H+ (R05049, EC 1.2.1.71). Catalysed by succinylglutamic semialdehyde dehydrogenase: E8A73_022710.
5) N-Succinyl-L-glutamate => L-Glutamate. Reaction R00411. No gene is listed for this step.

[GABA biosynthesis, eukaryotes, putrescine => GABA (module M00135, partly present)]
1) Putrescine => N-Acetylputrescine. Reaction R01156. No gene is listed for this step.
2) N-Acetylputrescine => N4-Acetylaminobutanal. N-Acetylputrescine + H2O + Oxygen <=> N4-Acetylaminobutanal + Ammonia + Hydrogen peroxide (R04025, EC 1.4.3.4). Catalysed by monoamine oxidase: E8A73_004835, E8A73_006990.
3) N4-Acetylaminobutanal => 4-Acetamidobutanoate. N4-Acetylaminobutanal + NAD+ + H2O <=> 4-Acetamidobutanoate + NADH + H+ (R05050, EC 1.2.1.3). Catalysed by aldehyde dehydrogenase (NAD+): E8A73_027905, E8A73_030285.
4) 4-Acetamidobutanoate => 4-Aminobutanoate. Reaction R01987. No gene is listed for this step.

[Further reactions]
- L-Glutamate 5-semialdehyde => L-Glutamate. L-Glutamate 5-semialdehyde + NADP+ + H2O <=> L-Glutamate + NADPH + H+ (R13148, EC 1.2.1.88). Catalysed by 1-pyrroline-5-carboxylate dehydrogenase: pruA (E8A73_031745).
- L-Arginine => L-Ornithine. L-Arginine + 2 H2O <=> L-Ornithine + CO2 + 2 Ammonia (R13308, EC 3.5.3.27). Catalysed by arginine dihydrolase: E8A73_000505, E8A73_039650.
- 4-Guanidinobutanamide => 4-Guanidinobutanoate. 4-Guanidinobutanamide + H2O <=> 4-Guanidinobutanoate + Ammonia (R03180, EC 3.5.1.4). Catalysed by amidase: E8A73_044175.
- Agmatine => N-Carbamoylputrescine. Agmatine + H2O <=> N-Carbamoylputrescine + Ammonia (R01416, EC 3.5.3.12). Catalysed by agmatine deiminase: E8A73_047800.
- N-Carbamoylputrescine => Putrescine. N-Carbamoylputrescine + H2O <=> Putrescine + CO2 + Ammonia (R01152, EC 3.5.1.53). Catalysed by N-carbamoylputrescine amidase: aguB (E8A73_047795).
- 4-Aminobutyraldehyde => 4-Aminobutanoate. 4-Aminobutyraldehyde + NADP+ + H2O <=> 4-Aminobutanoate + NADPH + H+ (R01986, EC 1.2.1.3). Catalysed by aldehyde dehydrogenase (NAD+): E8A73_027905, E8A73_030285.
- 4-Aminobutyraldehyde => 4-Aminobutanoate. 4-Aminobutyraldehyde + NAD+ + H2O <=> 4-Aminobutanoate + NADH + H+ (R02549, EC 1.2.1.3). Catalysed by aldehyde dehydrogenase (NAD+): E8A73_027905, E8A73_030285.
- Putrescine => 4-Aminobutyraldehyde. Putrescine + 2-Oxoglutarate <=> 4-Aminobutyraldehyde + L-Glutamate (R01155, EC 2.6.1.82). Catalysed by putrescine aminotransferase: E8A73_004550.
- Creatinine <=> Creatine. Creatinine + H2O <=> Creatine (R01884, EC 3.5.2.10). Catalysed by creatinine amidohydrolase: E8A73_026945.
- L-Glutamate 5-semialdehyde => L-Glutamate. L-Glutamate 5-semialdehyde + NAD+ + H2O <=> L-Glutamate + NADH + H+ (R00245, EC 1.2.1.88). Catalysed by 1-pyrroline-5-carboxylate dehydrogenase: pruA.
- (S)-1-Pyrroline-5-carboxylate => L-Glutamate. (S)-1-Pyrroline-5-carboxylate + NAD+ + 2 H2O <=> L-Glutamate + NADH + H+ (R00707, EC 1.2.1.88). Catalysed by 1-pyrroline-5-carboxylate dehydrogenase: pruA.
- L-1-Pyrroline-3-hydroxy-5-carboxylate => Hydroxyproline. Hydroxyproline + NAD+ <=> L-1-Pyrroline-3-hydroxy-5-carboxylate + NADH + H+ (R03291, EC 1.5.1.2). Catalysed by pyrroline-5-carboxylate reductase: proC.
- L-1-Pyrroline-3-hydroxy-5-carboxylate => Hydroxyproline. Hydroxyproline + NADP+ <=> L-1-Pyrroline-3-hydroxy-5-carboxylate + NADPH + H+ (R03293, EC 1.5.1.2). Catalysed by pyrroline-5-carboxylate reductase: proC.
- L-4-Hydroxyglutamate semialdehyde => L-erythro-4-Hydroxyglutamate. L-erythro-4-Hydroxyglutamate + NADH + H+ <=> L-4-Hydroxyglutamate semialdehyde + NAD+ + H2O (R05051, EC 1.2.1.88). Catalysed by 1-pyrroline-5-carboxylate dehydrogenase: pruA.
- L-erythro-4-Hydroxyglutamate => (4R)-4-Hydroxy-2-oxoglutarate. L-erythro-4-Hydroxyglutamate + 2-Oxoglutarate <=> (4R)-4-Hydroxy-2-oxoglutarate + L-Glutamate (R05052, EC 2.6.1.1). Catalysed by aspartate aminotransferase: E8A73_031665, E8A73_041100.
- L-1-Pyrroline-3-hydroxy-5-carboxylate => L-erythro-4-Hydroxyglutamate. L-1-Pyrroline-3-hydroxy-5-carboxylate + NAD+ + 2 H2O <=> L-erythro-4-Hydroxyglutamate + NADH + H+ (R04444, EC 1.2.1.88). Catalysed by 1-pyrroline-5-carboxylate dehydrogenase: pruA.
- L-1-Pyrroline-3-hydroxy-5-carboxylate => L-erythro-4-Hydroxyglutamate. L-1-Pyrroline-3-hydroxy-5-carboxylate + NADP+ + 2 H2O <=> L-erythro-4-Hydroxyglutamate + NADPH + H+ (R04445, EC 1.2.1.88). Catalysed by 1-pyrroline-5-carboxylate dehydrogenase: pruA.
- Peptide => L-Proline. Peptide + H2O <=> L-Proline + Peptide (R00135, EC 3.4.11.5). Catalysed by proline iminopeptidase: E8A73_008675, pip (E8A73_020385), pip (E8A73_025850).

[Modules complete in this genome]
- Proline biosynthesis, glutamate => proline (M00015)
- Proline degradation, proline => glutamate (M00970)
- Proline metabolism (M00972)
